Tetrahydrofolylpolyglutamate biosynthesis in Scyliorhinus torazame

Class: Cofactor biosynthesis. Proteins placed by automatic annotation (unreviewed entries).

Member: tetrahydrofolate synthase (EC 6.3.2.17). Genes: scyTo_0008883 (A0A401PER2)
  (6S)-5,6,7,8-tetrahydrofolyl-(gamma-L-Glu)(n) + L-glutamate + ATP = (6S)-5,6,7,8-tetrahydrofolyl-(gamma-L-Glu)(n+1) + ADP + phosphate + H(+) [RHEA:10580]
